SapurV1A.4442s0010 targets
Salix purpurea, PlantRegMap

Method: promoter motif matches that lie in conserved elements or pass the FunTFBS conservation filter

Targets with a functional binding site (FunTFBS) (105):
SapurV1A.0004s0640, SapurV1A.0004s1220, SapurV1A.0006s0530, SapurV1A.0006s0840, SapurV1A.0007s1080, SapurV1A.0011s0580, SapurV1A.0017s0830, SapurV1A.0017s0900, SapurV1A.0017s0910, SapurV1A.0024s0740, SapurV1A.0035s0780, SapurV1A.0038s0640, SapurV1A.0044s0250, SapurV1A.0046s0260, SapurV1A.0048s0690, SapurV1A.0053s0670, SapurV1A.0055s0380, SapurV1A.0056s0320, SapurV1A.0059s0540, SapurV1A.0066s0290, SapurV1A.0069s0270, SapurV1A.0074s0370, SapurV1A.0075s0040, SapurV1A.0076s0280, SapurV1A.0077s0180,
SapurV1A.0078s0420, SapurV1A.0086s0630, SapurV1A.0093s0230, SapurV1A.0110s0140, SapurV1A.0114s0240, SapurV1A.0124s0350, SapurV1A.0130s0430, SapurV1A.0131s0370, SapurV1A.0139s0170, SapurV1A.0145s0130, SapurV1A.0166s0530, SapurV1A.0169s0090, SapurV1A.0180s0120, SapurV1A.0184s0430, SapurV1A.0188s0170, SapurV1A.0192s0220, SapurV1A.0205s0200, SapurV1A.0215s0240, SapurV1A.0224s0160, SapurV1A.0234s0160, SapurV1A.0238s0080, SapurV1A.0246s0090, SapurV1A.0263s0360, SapurV1A.0266s0560, SapurV1A.0320s0030,
SapurV1A.0332s0270, SapurV1A.0333s0140, SapurV1A.0347s0250, SapurV1A.0358s0080, SapurV1A.0364s0120, SapurV1A.0379s0350, SapurV1A.0399s0120, SapurV1A.0405s0180, SapurV1A.0439s0220, SapurV1A.0482s0080, SapurV1A.0499s0090, SapurV1A.0532s0140, SapurV1A.0548s0160, SapurV1A.0564s0060, SapurV1A.0577s0150, SapurV1A.0579s0210, SapurV1A.0598s0030, SapurV1A.0602s0070, SapurV1A.0602s0160, SapurV1A.0636s0040, SapurV1A.0662s0170, SapurV1A.0686s0130, SapurV1A.0686s0140, SapurV1A.0696s0060, SapurV1A.0709s0060,
SapurV1A.0729s0020, SapurV1A.0729s0180, SapurV1A.0736s0010, SapurV1A.0789s0110, SapurV1A.0795s0080, SapurV1A.0806s0270, SapurV1A.0846s0210, SapurV1A.0853s0080, SapurV1A.0920s0070, SapurV1A.0949s0130, SapurV1A.0969s0040, SapurV1A.0973s0110, SapurV1A.1016s0030, SapurV1A.1016s0040, SapurV1A.1044s0130, SapurV1A.1092s0020, SapurV1A.1163s0010, SapurV1A.1319s0010, SapurV1A.1460s0050, SapurV1A.1486s0120, SapurV1A.1553s0020, SapurV1A.1571s0090, SapurV1A.1656s0040, SapurV1A.1693s0020, SapurV1A.1710s0060,
SapurV1A.1769s0040, SapurV1A.1808s0010, SapurV1A.2374s0030, SapurV1A.2823s0010, SapurV1A.2843s0020

Targets with a motif in a conserved element (148):
SapurV1A.0037s0530, SapurV1A.1265s0070, SapurV1A.0262s0330, SapurV1A.2900s0010, SapurV1A.3781s0010, SapurV1A.0351s0060, SapurV1A.0141s0120, SapurV1A.0729s0200, SapurV1A.2648s0020, SapurV1A.0264s0270, SapurV1A.2225s0030, SapurV1A.0952s0110, SapurV1A.0476s0230, SapurV1A.0232s0020, SapurV1A.0139s0380, SapurV1A.0365s0110, SapurV1A.1082s0040, SapurV1A.0258s0160, SapurV1A.0721s0010, SapurV1A.0127s0020, SapurV1A.0456s0080, SapurV1A.0192s0030, SapurV1A.1686s0010, SapurV1A.0003s0870, SapurV1A.0169s0110,
SapurV1A.0662s0040, SapurV1A.0056s0280, SapurV1A.0088s0610, SapurV1A.0001s2330, SapurV1A.0280s0080, SapurV1A.0083s0510, SapurV1A.0137s0120, SapurV1A.1480s0030, SapurV1A.0047s0330, SapurV1A.0787s0150, SapurV1A.0278s0320, SapurV1A.0729s0190, SapurV1A.1284s0080, SapurV1A.0034s0570, SapurV1A.3550s0010, SapurV1A.0043s0930, SapurV1A.0042s0250, SapurV1A.0340s0130, SapurV1A.0001s2370, SapurV1A.3072s0020, SapurV1A.0214s0020, SapurV1A.0257s0010, SapurV1A.0071s0610, SapurV1A.0142s0290, SapurV1A.0041s0530,
SapurV1A.0043s0710, SapurV1A.0011s0080, SapurV1A.0036s0680, SapurV1A.0004s0040, SapurV1A.0117s0280, SapurV1A.1112s0060, SapurV1A.0122s0450, SapurV1A.0115s0230, SapurV1A.0117s0410, SapurV1A.1078s0060, SapurV1A.0239s0380, SapurV1A.0829s0130, SapurV1A.0630s0020, SapurV1A.0322s0260, SapurV1A.0149s0480, SapurV1A.0128s0430, SapurV1A.0730s0170, SapurV1A.1283s0030, SapurV1A.0189s0140, SapurV1A.0340s0120, SapurV1A.0239s0120, SapurV1A.0554s0080, SapurV1A.0014s0020, SapurV1A.0876s0070, SapurV1A.0105s0020,
SapurV1A.0184s0410, SapurV1A.0012s0620, SapurV1A.0079s0340, SapurV1A.1157s0060, SapurV1A.0177s0010, SapurV1A.0251s0180, SapurV1A.0362s0220, SapurV1A.0038s0910, SapurV1A.1640s0010, SapurV1A.0051s0300, SapurV1A.0612s0170, SapurV1A.0709s0010, SapurV1A.0237s0130, SapurV1A.0191s0250, SapurV1A.0203s0190, SapurV1A.0005s0940, SapurV1A.0477s0160, SapurV1A.0004s1010, SapurV1A.1600s0020, SapurV1A.0260s0170, SapurV1A.2281s0010, SapurV1A.0590s0060, SapurV1A.0112s0200, SapurV1A.3122s0010, SapurV1A.0016s0230,
SapurV1A.1255s0090, SapurV1A.0601s0030, SapurV1A.0344s0280, SapurV1A.0037s0700, SapurV1A.0216s0020, SapurV1A.0027s0810, SapurV1A.0068s0630, SapurV1A.0183s0180, SapurV1A.0183s0070, SapurV1A.0486s0190, SapurV1A.0103s0310, SapurV1A.2245s0020, SapurV1A.0004s1300, SapurV1A.0060s0550, SapurV1A.1426s0030, SapurV1A.3675s0030, SapurV1A.0298s0230, SapurV1A.0059s0670, SapurV1A.0546s0080, SapurV1A.0174s0290, SapurV1A.0005s0620, SapurV1A.0030s0270, SapurV1A.3637s0010, SapurV1A.0004s0900, SapurV1A.0234s0030,
SapurV1A.0925s0050, SapurV1A.0790s0060, SapurV1A.1151s0010, SapurV1A.2649s0020, SapurV1A.1284s0010, SapurV1A.0482s0070, SapurV1A.0710s0160, SapurV1A.0182s0180, SapurV1A.0580s0050, SapurV1A.0015s0980, SapurV1A.0242s0090, SapurV1A.0013s0400, SapurV1A.2735s0030, SapurV1A.0190s0180, SapurV1A.2418s0010, SapurV1A.1543s0040, SapurV1A.0199s0040, SapurV1A.0791s0120, SapurV1A.0333s0240, SapurV1A.0123s0100, SapurV1A.0102s0360, SapurV1A.0855s0070, SapurV1A.0070s0810
